Organism: Marinobacter nanhaiticus D15-8W. Proteins placed by automatic annotation (unreviewed entries).

Sub-pathway: UDP-N-acetyl-alpha-D-glucosamine from N-acetyl-alpha-D-glucosamine 1-phosphate
Step 1 of 1: UDP-N-acetylglucosamine diphosphorylase (EC 2.7.7.23); glucosamine-1-phosphate N-acetyltransferase (EC 2.3.1.157). Genes: glmU (J057_08371, N6WUW4)
  N-acetyl-alpha-D-glucosamine 1-phosphate + UTP + H(+) = UDP-N-acetyl-alpha-D-glucosamine + diphosphate [RHEA:13509]
  alpha-D-glucosamine 1-phosphate + acetyl-CoA = N-acetyl-alpha-D-glucosamine 1-phosphate + CoA + H(+) [RHEA:13725]

Pathway: UDP-N-acetyl-alpha-D-glucosamine biosynthesis (nucleotide-sugar biosynthesis) in Marinobacter nanhaiticus D15-8W.
